Alanine, aspartate and glutamate metabolism in Candidatus Kinetoplastidibacterium crithidiae TCC036E
Subsystem of KBase model GCF_000340825.1, a genome-scale metabolic model of Candidatus Kinetoplastidibacterium crithidiae TCC036E. It holds 7 reactions and 2 genes.
The model file names no subsystems; reactions are grouped by the subsystem or pathway that their identifiers have in BiGG, VMH, KEGG or MetaCyc, so a group may be only a fragment of its pathway.

- NADH + NH3 + Pyruvate + H+ => H2O + NAD + L-Alanine in the cytosol. L-Alanine:NAD+ oxidoreductase (deaminating) (EC 1.4.1.1), no gene assigned.
- ATP + NH3 + L-Aspartate => PPi + AMP + 2 H+ + L-Asparagine in the cytosol. L-Aspartate:ammonia ligase (AMP-forming) (EC 6.3.1.1, 6.3.5.4), no gene assigned.
- NADPH + NH3 + 2-Oxoglutarate + H+ => H2O + NADP + L-Glutamate in the cytosol. L-Glutamate:NADP+ oxidoreductase (deaminating) (EC 1.4.1.3, 1.4.1.4), no gene assigned.
- L-Glutamine + D-fructose-6-phosphate <=> L-Glutamate + D-Glucosamine phosphate in the cytosol. L-glutamine:D-fructose-6-phosphate isomerase (deaminating) (EC 2.6.1.16), encoded by CDEE_RS00195.
- NADH + L-Glutamate + H+ => 2 H2O + NAD + 1-Pyrroline-5-carboxylate in the cytosol. (S)-1-pyrroline-5-carboxylate:NAD+ oxidoreductase (EC 1.5.1.12), no gene assigned.
- ATP + NH3 + L-Glutamate => ADP + Phosphate + L-Glutamine + H+ in the cytosol. L-Glutamate:ammonia ligase (ADP-forming) (EC 6.3.1.2), no gene assigned.
- H2O + L-Glutamine => NH3 + L-Glutamate in the cytosol. L-Glutamine amidohydrolase (EC 3.5.1.2, 3.5.1.38, 6.3.5.4), encoded by CDEE_RS01605.

Genes: CDEE_RS00195, CDEE_RS01605